Organism: Methanococcoides methylutens MM1. Proteins placed by automatic annotation (unreviewed entries).

Member: [methylamine--corrinoid protein] Co-methyltransferase (EC 2.1.1.248). Genes: MCMEM_0978 (A0A0E3SQP5), MCMEM_0625 (A0A0E3SR31), MCMEM_0969 (A0A0E3SRW5)
  Co(I)-[methylamine-specific corrinoid protein] + methylamine + H(+) = methyl-Co(III)-[methylamine-specific corrinoid protein] + NH4(+) [RHEA:26059]

Pathway: methanogenesis from methylamine (one-carbon metabolism) in Methanococcoides methylutens MM1.
